AGORA2 Clostridium sulfidigenes 113A c1: Nucleotide interconversion
Organism: Clostridium sulfidigenes 113A c1
43 reactions and 35 genes.

1. 2,3-Cyclic UMP 3-nucleotidohydrolase (23PDE2), EC 3.1.4.16
   2,3-cyclic UMP(1-) + Water => 3-UMP(2-) + proton  (cytosol)
   Genes: IO99_RS12170 or IO99_RS15185

2. 2,3-Cyclic CMP 3-nucleotidohydrolase (23PDE4), EC 3.1.4.16
   2,3-Cyclic CMP + Water => 3-cmp + proton  (cytosol)
   Genes: IO99_RS12170 or IO99_RS15185

3. 2,3-Cyclic AMP 3-nucleotidohydrolase (23PDE7), EC 3.1.4.16
   2,3-Cyclic AMP + Water => 3-AMP(2-) + proton  (cytosol)
   Genes: IO99_RS15185 or IO99_RS12170

4. 2,3-Cyclic GMP 3-nucleotidohydrolase (23PDE9), EC 3.1.4.16
   2,3-Cyclic GMP + Water => 3-GMP + proton  (cytosol)
   Genes: IO99_RS15185 or IO99_RS12170

5. Adenylate Kinase (ADK1), EC 2.7.4.3
   AMP + ATP <=> 2 ADP  (cytosol)
   Genes: IO99_RS10925

6. Adenylate Cyclase (ADNCYC), EC 4.6.1.1
   ATP => 3,5-cyclic AMP(1-) + Diphosphate  (cytosol)
   Genes: IO99_RS08590 or IO99_RS08590

7. ADPribose Diphosphatase (ADPRDP), EC 3.6.1.13
   ADPribose + Water => AMP + 2 proton + alpha-D-Ribose 5-phosphate  (cytosol)
   Genes: IO99_RS01885 or IO99_RS01680

8. Adenylosuccinate Synthase (ADSS), EC 6.3.4.4
   L-aspartate + GTP + IMP => N6-(1,2-Dicarboxyethyl)-AMP + GDP + 2 proton + hydrogenphosphate  (cytosol)
   Genes: IO99_RS17540

9. 3, 5-Bisphosphate Nucleotidase (BPNT), EC 3.1.3.7, 3.1.3.97
   Water + adenosine 3,5-bismonophosphate(4-) => AMP + hydrogenphosphate  (cytosol)

10. ATPcytidine 5-Phosphotransferase (CYTDK1), EC 2.7.1.213, 2.7.1.48
   ATP + Cytidine => ADP + CMP + proton  (cytosol)
   Genes: IO99_RS10795 or IO99_RS08565

11. cytidine kinase (GTP) (CYTDK2), EC 2.7.1.213, 2.7.1.48
   Cytidine + GTP => CMP + GDP + proton  (cytosol)
   Genes: IO99_RS10795 or IO99_RS08565

12. Deoxyguanylate Kinase (dGMP:ATP) (DGK1), EC 2.7.4.12, 2.7.4.13, 2.7.4.8
   ATP + dGMP <=> ADP + dGDP  (cytosol)
   Genes: IO99_RS09280

13. Deoxyuridine Kinase (ATP:Deoxyuridine) (DURIK1), EC 2.7.1.145, 2.7.1.21
   ATP + Deoxyuridine => ADP + dUMP + proton  (cytosol)
   Genes: IO99_RS16400

14. Deoxyuridine Phosphorylase (DURIPP), EC 2.4.2.1, 2.4.2.2, 2.4.2.3, 2.4.2.4
   Deoxyuridine + hydrogenphosphate <=> 2-Deoxy-D-ribose 1-phosphate + uracil  (cytosol)
   Genes: (IO99_RS02985 or IO99_RS01700) or IO99_RS01705

15. IMP Dehydrogenase (IMPD), EC 1.1.1.205
   Water + IMP + Nicotinamide adenine dinucleotide => proton + Nicotinamide adenine dinucleotide - reduced + Xanthosine 5-phosphate  (cytosol)
   Genes: IO99_RS03675 or IO99_RS17520 or IO99_RS00885

16. GMP Synthase (GMPS2), EC 6.3.5.2
   ATP + L-glutamine + Water + Xanthosine 5-phosphate => AMP + L-glutamate + GMP + 2 proton + Diphosphate  (cytosol)
   Genes: IO99_RS03670

17. Guanylate Kinase (GMP:ATP) (GK1), EC 2.7.4.8
   ATP + GMP <=> ADP + GDP  (cytosol)
   Genes: IO99_RS09280

18. guanylate kinase (GMPdATP) (GK2), EC 2.7.4.8
   dATP + GMP <=> dADP + GDP  (cytosol)
   Genes: IO99_RS09280

19. ATP:AMP Phosphotransferase Ec:2.7.4.11 (r0345)
   ATP + dAMP(2-) <=> ADP + dADP  (cytosol)
   Genes: IO99_RS10925

20. 5-Nucleotidase (GMP) (NTD9), EC 3.1.3.5
   GMP + Water => Guanosine + hydrogenphosphate  (cytosol)
   Genes: IO99_RS02030 or IO99_RS05435 or IO99_RS15185

21. 5-Nucleotidase (XMP) (NTD10), EC 3.1.3.5
   Water + Xanthosine 5-phosphate => hydrogenphosphate + xanthosine  (cytosol)
   Genes: IO99_RS02030 or IO99_RS05435 or IO99_RS15185

22. Purine-Nucleoside Phosphorylase (Xanthosine) (PUNP7), EC 2.4.2.-, 2.4.2.1
   hydrogenphosphate + xanthosine <=> alpha-D-Ribose 1-phosphate + Xanthine  (cytosol)
   Genes: IO99_RS01700 or IO99_RS02985

23. Purine-Nucleoside Phosphorylase (Adenosine) (PUNP1), EC 2.4.2.1
   Adenosine + hydrogenphosphate <=> Adenine + alpha-D-Ribose 1-phosphate  (cytosol)
   Genes: IO99_RS01700 or IO99_RS02985

24. adenine deaminase (ADD), EC 3.5.4.2
   Adenine + Water + proton => Hypoxanthine + Ammonium  (cytosol)
   Genes: IO99_RS10155

25. hypoxanthine dehydrogenase (HXAND), EC 1.17.1.4
   Water + Hypoxanthine + Nicotinamide adenine dinucleotide => proton + Nicotinamide adenine dinucleotide - reduced + Xanthine  (cytosol)
   Genes: (IO99_RS11645 or IO99_RS11735 or IO99_RS11670 or IO99_RS11640) or (IO99_RS11730 or IO99_RS11655) or (IO99_RS11670 or IO99_RS11650 or IO99_RS11725)

26. Nucleoside-Diphosphate Kinase (ATP:GDP) (NDPK1), EC 2.7.4.6
   ATP + GDP <=> ADP + GTP  (cytosol)

27. Nucleoside-Diphosphate Kinase (ATP:UDP) (NDPK2), EC 2.7.4.6
   ATP + UDP <=> ADP + UTP  (cytosol)

28. CTP Synthase (NH3) (CTPS1), EC 6.3.4.2
   ATP + Ammonium + UTP => ADP + CTP + 2 proton + hydrogenphosphate  (cytosol)
   Genes: IO99_RS09800

29. ribonucleoside-triphosphate reductase (CTP) (RNTR3), EC 1.17.4.2
   CTP + Reduced thioredoxin => dCTP + Water + Oxidized thioredoxin  (cytosol)
   Genes: IO99_RS02775

30. UTPcytidine 5-phosphotransferase (CYTDK4), EC 2.7.1.48
   Cytidine + UTP => CMP + proton + UDP  (cytosol)
   Genes: IO99_RS10795 or IO99_RS08565

31. ribonucleoside-triphosphate reductase (UTP) (RNTR4), EC 1.17.4.2
   Reduced thioredoxin + UTP => dUTP + Water + Oxidized thioredoxin  (cytosol)
   Genes: IO99_RS02775

32. 5-Nucleotidase (dAMP) (NTD6), EC 3.1.3.5, 3.1.3.89
   dAMP(2-) + Water => 2-deoxyadenosine + hydrogenphosphate  (cytosol)
   Genes: IO99_RS15185 or IO99_RS05435 or IO99_RS02030

33. Deoxyadenosine Deaminase (DADA), EC 3.5.4.4
   2-deoxyadenosine + Water + proton => Deoxyinosine + Ammonium  (cytosol)
   Genes: IO99_RS16980

34. 5-Nucleotidase (AMP) (NTD7), EC 3.1.3.5
   AMP + Water => Adenosine + hydrogenphosphate  (cytosol)
   Genes: IO99_RS02030 or IO99_RS15185 or IO99_RS05435

35. 5-Nucleotidase (dGMP) (NTD8), EC 3.1.3.5, 3.1.3.89
   dGMP + Water => Deoxyguanosine + hydrogenphosphate  (cytosol)
   Genes: IO99_RS02030 or IO99_RS05435 or IO99_RS15185

36. ribonucleoside-triphosphate reductase (ATP) (RNTR1), EC 1.17.4.2
   ATP + Reduced thioredoxin => dATP + Water + Oxidized thioredoxin  (cytosol)
   Genes: IO99_RS02775

37. ribonucleoside-triphosphate reductase (GTP) (RNTR2), EC 1.17.4.2
   GTP + Reduced thioredoxin => dGTP + Water + Oxidized thioredoxin  (cytosol)
   Genes: IO99_RS02775

38. Nucleoside triphosphate tripolyhydrolase (NTPTP1), EC 3.1.5.1
   dGTP + Water => Deoxyguanosine + triphosphate(5-)  (cytosol)
   Genes: IO99_RS00385 or IO99_RS12720

39. adenylate kinase (Inorganic triphosphate) (ADK2), EC 2.7.4.3
   AMP + triphosphate(5-) <=> ADP + Diphosphate  (cytosol)
   Genes: IO99_RS10925

40. Thymidine Kinase (ATP:Thymidine) (TMDK1), EC 2.7.1.145, 2.7.1.21
   ATP + Thymidine => ADP + dTMP + proton  (cytosol)
   Genes: IO99_RS16400

41. DTMP Kinase (DTMPK), EC 2.7.4.12, 2.7.4.13, 2.7.4.9
   ATP + dTMP => ADP + dTDP  (cytosol)
   Genes: IO99_RS04440

42. Nucleoside-Diphosphate Kinase (ATP:dTDP) (NDPK4), EC 2.7.4.6
   ATP + dTDP <=> ADP + dTTP  (cytosol)

43. UMP Kinase (UMPK), EC 2.7.4.14, 2.7.4.22, 2.7.4.4
   ATP + UMP <=> ADP + UDP  (cytosol)